Organism: Homo sapiens

Components:
1. ZYG11A (Protein zyg-11 homolog A, UniProt Q6WRX3)
2. FEZ1 (Fasciculation and elongation protein zeta-1, UniProt Q99689)

hu.MAP: huMAP3_04617.1
Evidence: machine learning method evidence used in automatic assertion (ECO:0008004)

Complex: Predicted complex FEZ1-ZYG11A
Complex Portal accession: CPX-11974